UMP biosynthesis via salvage pathway in Ulvibacter litoralis

Class: Pyrimidine metabolism. Proteins placed by automatic annotation (unreviewed entries).

Sub-pathway: UMP from uridine
Step 1 of 1: uridine/cytidine kinase (EC 2.7.1.48). Genes: SAMN05421855_102152 (A0A1G7EUF9)
  uridine + ATP = UMP + ADP + H(+) [RHEA:16825]
  cytidine + ATP = CMP + ADP + H(+) [RHEA:24674]
